Urea degradation in Galbitalea soli

Class: Nitrogen metabolism. Proteins placed by automatic annotation (unreviewed entries).

Sub-pathway: CO(2) and NH(3) from urea (urease route)
Step 1 of 1: urease (EC 3.5.1.5). Genes: ureC (G3T37_01085, A0A7C9PL47)
  urea + 2 H2O + H(+) = hydrogencarbonate + 2 NH4(+) [RHEA:20557]
